Oxalate degradation in Mycobacterium sherrisii

Class: Metabolic intermediate degradation. Proteins placed by automatic annotation (unreviewed entries).

Sub-pathway: CO(2) and formate from oxalate
Step 1 of 2: formyl-CoA transferase (EC 2.8.3.16). Genes: frc (BHQ21_25310, A0A1E3SB62), frc (BHQ21_13760, A0A1E3STJ8), frc (BHQ21_13750, A0A1E3STM3)
  formyl-CoA + oxalate = oxalyl-CoA + formate [RHEA:16545]
